MapMan bin: Protein homeostasis > autophagy > nucleation complexes > phosphatidylinositol 3-kinase component VPS34/PI3K
Species: Punica granatum
Database: MapMan bin assignment (PLAZA 5.0)
Identifier: 19.3.2.1
Parent bin: Protein homeostasis > autophagy > nucleation complexes

Genes assigned to this bin (1):
- PGR119G1808
